(5Z)-dodecenoate biosynthesis I in Minicystis rosea
Subsystem of Minicystis-rosea (paromita98/RECONSTRUCTION-OF-GENOME-SCALE-METABOLIC-MODEL), a genome-scale metabolic model of Minicystis rosea. It holds 56 reactions and 12 genes.

- H+ + NADH + (2E)-Dodecenoyl-[acp] => NAD + Dodecanoyl-ACP in the cytosol. Dodecanoyl-[acyl-carrier protein]:malonyl-CoA C-acyltransferase(decarboxylating, oxoacyl- and enoyl-reducing) (EC 2.3.1.86), encoded by NZ_CP016211_1_13304001_13305551 or NZ_CP016211_1_13551650_13550145 or NZ_CP016211_1_3178756_3177104 or NZ_CP016211_1_5282130_5280631 or NZ_CP016211_1_8035431_8036960 or NZ_CP016211_1_8438867_8440465 or NZ_CP016211_1_9373393_9375018.
- H+ + Dodecanoyl-ACP + Malonyl-acyl-carrierprotein- => CO2 + 3-oxotetradecanoyl-acp + ACP in the cytosol. dodecanoyl-[acyl-carrier-protein]:malonyl-[acyl-carrier-protein] C-acyltransferase (decarboxylating) (EC 2.3.1.86), encoded by NZ_CP016211_1_13304001_13305551 or NZ_CP016211_1_13551650_13550145 or NZ_CP016211_1_13983376_13982402 or NZ_CP016211_1_3178756_3177104 or NZ_CP016211_1_3443720_3442746 or NZ_CP016211_1_5282130_5280631 or NZ_CP016211_1_5654920_5653655 or NZ_CP016211_1_5961538_5960567 or NZ_CP016211_1_8035431_8036960 or NZ_CP016211_1_8438867_8440465 or NZ_CP016211_1_9373393_9375018.
- NADP + HMA <=> H+ + NADPH + 3-oxotetradecanoyl-acp in the cytosol. (3R)-3-Hydroxytetradecanoyl-[acyl-carrier-protein]:NADP+ oxidoreductase (EC 2.3.1.86), encoded by NZ_CP016211_1_13304001_13305551 or NZ_CP016211_1_13551650_13550145 or NZ_CP016211_1_3178756_3177104 or NZ_CP016211_1_3427563_3426823 or NZ_CP016211_1_5282130_5280631 or NZ_CP016211_1_8035431_8036960 or NZ_CP016211_1_8438867_8440465 or NZ_CP016211_1_9373393_9375018.
- (R)-3-Hydroxybutanoyl-[acyl-carrier protein] => H2O + But-2-enoyl-[acyl-carrier protein] in the cytosol. (3R)-3-Hydroxybutanoyl-[acyl-carrier-protein] hydro-lyase (EC 4.2.1.59, 4.2.1.58, 4.2.1.60, 4.2.1.61), no gene assigned.
- H+ + NADH + But-2-enoyl-[acyl-carrier protein] => NAD + Butyryl-ACP in the cytosol. Butyryl-[acyl-carrier protein]:malonyl-CoA C-acyltransferase(decarboxylating, oxoacyl- and enoyl-reducing) (EC 2.3.1.86), encoded by NZ_CP016211_1_13304001_13305551 or NZ_CP016211_1_13551650_13550145 or NZ_CP016211_1_3178756_3177104 or NZ_CP016211_1_5282130_5280631 or NZ_CP016211_1_8035431_8036960 or NZ_CP016211_1_8438867_8440465 or NZ_CP016211_1_9373393_9375018.
- H+ + Butyryl-ACP + Malonyl-acyl-carrierprotein- => CO2 + 3-Oxohexanoyl-[acp] + ACP in the cytosol. butyryl-[acyl-carrier protein]:malonyl-[acyl-carrier-protein] C-acyltransferase (decarboxylating) (EC 2.3.1.86), encoded by NZ_CP016211_1_13304001_13305551 or NZ_CP016211_1_13551650_13550145 or NZ_CP016211_1_13983376_13982402 or NZ_CP016211_1_3178756_3177104 or NZ_CP016211_1_3443720_3442746 or NZ_CP016211_1_5282130_5280631 or NZ_CP016211_1_5654920_5653655 or NZ_CP016211_1_5961538_5960567 or NZ_CP016211_1_8035431_8036960 or NZ_CP016211_1_8438867_8440465 or NZ_CP016211_1_9373393_9375018.
- NADP + D-3-Hydroxyhexanoyl-[acp] <=> H+ + NADPH + 3-Oxohexanoyl-[acp] in the cytosol. (3R)-3-Hydroxyhexanoyl-[acyl-carrier-protein]:NADP+ oxidoreductase (EC 2.3.1.86), encoded by NZ_CP016211_1_13304001_13305551 or NZ_CP016211_1_13551650_13550145 or NZ_CP016211_1_3178756_3177104 or NZ_CP016211_1_3427563_3426823 or NZ_CP016211_1_5282130_5280631 or NZ_CP016211_1_8035431_8036960 or NZ_CP016211_1_8438867_8440465 or NZ_CP016211_1_9373393_9375018.
- (R)-3-Hydroxyacyl-[acyl-carrier protein] <=> H2O + But-2-enoyl-[acyl-carrier protein] in the cytosol. 3-hydroxyacyl-[acyl-carrier-protein] dehydratase (n-C4:0) (EC 4.2.1.59, 4.2.1.58, 4.2.1.60, 4.2.1.61), no gene assigned.
- D-3-Hydroxyhexanoyl-[acp] <=> H2O + (2E)-Hexenoyl-[acp] in the cytosol. (3R)-3-Hydroxybutanoyl-[acyl-carrier-protein] hydro-lyase (EC 2.3.1.86), encoded by NZ_CP016211_1_13304001_13305551 or NZ_CP016211_1_13551650_13550145 or NZ_CP016211_1_3178756_3177104 or NZ_CP016211_1_5282130_5280631 or NZ_CP016211_1_8035431_8036960 or NZ_CP016211_1_8438867_8440465 or NZ_CP016211_1_9373393_9375018.
- H+ + NADH + (2E)-Hexenoyl-[acp] => NAD + Hexanoyl-ACP in the cytosol. Hexanoyl-[acyl-carrier protein]:malonyl-CoA C-acyltransferase(decarboxylating, oxoacyl- and enoyl-reducing) (EC 2.3.1.86), encoded by NZ_CP016211_1_13304001_13305551 or NZ_CP016211_1_13551650_13550145 or NZ_CP016211_1_3178756_3177104 or NZ_CP016211_1_5282130_5280631 or NZ_CP016211_1_8035431_8036960 or NZ_CP016211_1_8438867_8440465 or NZ_CP016211_1_9373393_9375018.
- H+ + Hexanoyl-ACP + Malonyl-acyl-carrierprotein- => CO2 + 3-oxooctanoyl-acp + ACP in the cytosol. hexanoyl-[acyl-carrier protein]:malonyl-[acyl-carrier-protein] C-acyltransferase (decarboxylating) (EC 2.3.1.86), encoded by NZ_CP016211_1_13304001_13305551 or NZ_CP016211_1_13551650_13550145 or NZ_CP016211_1_13983376_13982402 or NZ_CP016211_1_3178756_3177104 or NZ_CP016211_1_3443720_3442746 or NZ_CP016211_1_5282130_5280631 or NZ_CP016211_1_5654920_5653655 or NZ_CP016211_1_5961538_5960567 or NZ_CP016211_1_8035431_8036960 or NZ_CP016211_1_8438867_8440465 or NZ_CP016211_1_9373393_9375018.
- NADP + (R)-3-Hydroxyoctanoyl-[acyl-carrier protein] <=> H+ + NADPH + 3-oxooctanoyl-acp in the cytosol. (3R)-3-Hydroxyoctanoyl-[acyl-carrier-protein]:NADP+ oxidoreductase (EC 2.3.1.86), encoded by NZ_CP016211_1_13304001_13305551 or NZ_CP016211_1_13551650_13550145 or NZ_CP016211_1_3178756_3177104 or NZ_CP016211_1_3427563_3426823 or NZ_CP016211_1_5282130_5280631 or NZ_CP016211_1_8035431_8036960 or NZ_CP016211_1_8438867_8440465 or NZ_CP016211_1_9373393_9375018.
- R-3-hydroxypalmitoyl-acyl-carrierprotein- <=> H2O + (2E)-Hexadecenoyl-[acp] in the cytosol. (3R)-3-Hydroxypalmitoyl-[acyl-carrier-protein] hydro-lyase (EC 2.3.1.86), encoded by NZ_CP016211_1_13304001_13305551 or NZ_CP016211_1_13551650_13550145 or NZ_CP016211_1_3178756_3177104 or NZ_CP016211_1_5282130_5280631 or NZ_CP016211_1_8035431_8036960 or NZ_CP016211_1_8438867_8440465 or NZ_CP016211_1_9373393_9375018.
- H+ + NADH + (2E)-Hexadecenoyl-[acp] => NAD + hexadecanoyl-acp in the cytosol. Hexadecanoyl-[acyl-carrier protein]:malonyl-CoA C-acyltransferase(decarboxylating, oxoacyl- and enoyl-reducing) (EC 2.3.1.86), encoded by NZ_CP016211_1_13304001_13305551 or NZ_CP016211_1_13551650_13550145 or NZ_CP016211_1_3178756_3177104 or NZ_CP016211_1_5282130_5280631 or NZ_CP016211_1_8035431_8036960 or NZ_CP016211_1_8438867_8440465 or NZ_CP016211_1_9373393_9375018.
- H+ + NADH + (2E)-Hexadecenoyl-[acp] => NAD + Palmitoyl-ACP in the cytosol. trans hexadecenoyl-[acp] reductase (EC 1.3.1.9), no gene assigned.
- H+ + Malonyl-acyl-carrierprotein- + Palmitoyl-ACP => CO2 + ACP + 3-Oxooctadecanoyl-[acyl-carrier protein] in the cytosol. 3-oxoacyl-[acyl-carrier-protein] synthase (n-C18:0) (EC 2.3.1.179, 2.3.1.41), encoded by NZ_CP016211_1_5654920_5653655.
- H+ + NADPH + 3-Oxooctadecanoyl-[acyl-carrier protein] <=> NADP + R-3-Hydroxyoctadecanoyl-acyl-carrierprotein- in the cytosol. 3-oxoacyl-[acyl-carrier-protein] reductase (n-C18:0) (EC 1.1.1.100), encoded by NZ_CP016211_1_3427563_3426823.
- R-3-Hydroxyoctadecanoyl-acyl-carrierprotein- => H2O + trans-octadec-2-enoyl-[acyl-carrier protein] in the cytosol. 3-hydroxyacyl-[acyl-carrier-protein] dehydratase (n-C18:0) (EC 4.2.1.59, 4.2.1.58, 4.2.1.60, 4.2.1.61), no gene assigned.
- (R)-3-Hydroxyoctanoyl-[acyl-carrier protein] => H2O + (2E)-Octenoyl-[acp] in the cytosol. (3R)-3-Hydroxybutanoyl-[acyl-carrier-protein] hydro-lyase (EC 2.3.1.86), encoded by NZ_CP016211_1_13304001_13305551 or NZ_CP016211_1_13551650_13550145 or NZ_CP016211_1_3178756_3177104 or NZ_CP016211_1_5282130_5280631 or NZ_CP016211_1_8035431_8036960 or NZ_CP016211_1_8438867_8440465 or NZ_CP016211_1_9373393_9375018.
- H+ + NADH + (2E)-Octenoyl-[acp] => NAD + Octanoyl-ACP in the cytosol. Octanoyl-[acyl-carrier protein]:malonyl-CoA C-acyltransferase(decarboxylating, oxoacyl- and enoyl-reducing) (EC 2.3.1.86), encoded by NZ_CP016211_1_13304001_13305551 or NZ_CP016211_1_13551650_13550145 or NZ_CP016211_1_3178756_3177104 or NZ_CP016211_1_5282130_5280631 or NZ_CP016211_1_8035431_8036960 or NZ_CP016211_1_8438867_8440465 or NZ_CP016211_1_9373393_9375018.
- H+ + Octanoyl-ACP + Malonyl-acyl-carrierprotein- => CO2 + 3-oxodecanoyl-acp + ACP in the cytosol. Octanoyl-[acyl-carrier protein]:malonyl-[acyl-carrier-protein] C-acyltransferase (decarboxylating) (EC 2.3.1.86), encoded by NZ_CP016211_1_13304001_13305551 or NZ_CP016211_1_13551650_13550145 or NZ_CP016211_1_13983376_13982402 or NZ_CP016211_1_3178756_3177104 or NZ_CP016211_1_3443720_3442746 or NZ_CP016211_1_5282130_5280631 or NZ_CP016211_1_5654920_5653655 or NZ_CP016211_1_5961538_5960567 or NZ_CP016211_1_8035431_8036960 or NZ_CP016211_1_8438867_8440465 or NZ_CP016211_1_9373393_9375018.
- H+ + NADPH + 3-oxodecanoyl-acp => NADP + (R)-3-Hydroxydecanoyl-[acyl-carrier protein] in the cytosol. (3R)-3-Hydroxydecanoyl-[acyl-carrier-protein]:NADP+ oxidoreductase (EC 2.3.1.86), encoded by NZ_CP016211_1_13304001_13305551 or NZ_CP016211_1_13551650_13550145 or NZ_CP016211_1_3178756_3177104 or NZ_CP016211_1_3427563_3426823 or NZ_CP016211_1_5282130_5280631 or NZ_CP016211_1_8035431_8036960 or NZ_CP016211_1_8438867_8440465 or NZ_CP016211_1_9373393_9375018.
- (R)-3-Hydroxydecanoyl-[acyl-carrier protein] <=> H2O + (2E)-Decenoyl-[acp] in the cytosol. (3R)-3-Hydroxybutanoyl-[acyl-carrier-protein] hydro-lyase (EC 2.3.1.86), encoded by NZ_CP016211_1_13304001_13305551 or NZ_CP016211_1_13551650_13550145 or NZ_CP016211_1_3178756_3177104 or NZ_CP016211_1_5282130_5280631 or NZ_CP016211_1_8035431_8036960 or NZ_CP016211_1_8438867_8440465 or NZ_CP016211_1_9373393_9375018.
- H+ + NADH + (2E)-Decenoyl-[acp] => NAD + Decanoyl-ACP in the cytosol. Decanoyl-[acyl-carrier protein]:malonyl-CoA C-acyltransferase(decarboxylating, oxoacyl- and enoyl-reducing) (EC 2.3.1.86), encoded by NZ_CP016211_1_13304001_13305551 or NZ_CP016211_1_13551650_13550145 or NZ_CP016211_1_3178756_3177104 or NZ_CP016211_1_5282130_5280631 or NZ_CP016211_1_8035431_8036960 or NZ_CP016211_1_8438867_8440465 or NZ_CP016211_1_9373393_9375018.
- H+ + Decanoyl-ACP + Malonyl-acyl-carrierprotein- => CO2 + 3-oxododecanoyl-acp + ACP in the cytosol. Decanoyl-[acyl-carrier protein]:malonyl-[acyl-carrier-protein] C-acyltransferase (decarboxylating) (EC 2.3.1.86), encoded by NZ_CP016211_1_13304001_13305551 or NZ_CP016211_1_13551650_13550145 or NZ_CP016211_1_13983376_13982402 or NZ_CP016211_1_3178756_3177104 or NZ_CP016211_1_3443720_3442746 or NZ_CP016211_1_5282130_5280631 or NZ_CP016211_1_5654920_5653655 or NZ_CP016211_1_5961538_5960567 or NZ_CP016211_1_8035431_8036960 or NZ_CP016211_1_8438867_8440465 or NZ_CP016211_1_9373393_9375018.
- NADP + D-3-Hydroxydodecanoyl-[acp] <=> H+ + NADPH + 3-oxododecanoyl-acp in the cytosol. (3R)-3-Hydroxydodecanoyl-[acyl-carrier-protein]:NADP+ oxidoreductase (EC 2.3.1.86), encoded by NZ_CP016211_1_13304001_13305551 or NZ_CP016211_1_13551650_13550145 or NZ_CP016211_1_3178756_3177104 or NZ_CP016211_1_3427563_3426823 or NZ_CP016211_1_5282130_5280631 or NZ_CP016211_1_8035431_8036960 or NZ_CP016211_1_8438867_8440465 or NZ_CP016211_1_9373393_9375018.
- HMA <=> H2O + (2E)-Tetradecenoyl-[acp] in the cytosol. (3R)-3-Hydroxypalmitoyl-[acyl-carrier-protein] hydro-lyase (EC 2.3.1.86), encoded by NZ_CP016211_1_13304001_13305551 or NZ_CP016211_1_13551650_13550145 or NZ_CP016211_1_3178756_3177104 or NZ_CP016211_1_5282130_5280631 or NZ_CP016211_1_8035431_8036960 or NZ_CP016211_1_8438867_8440465 or NZ_CP016211_1_9373393_9375018.
- H+ + NADH + (2E)-Tetradecenoyl-[acp] => NAD + Myristoyl-ACP in the cytosol. Tetradecanoyl-[acyl-carrier protein]:malonyl-CoA C-acyltransferase(decarboxylating, oxoacyl- and enoyl-reducing) (EC 2.3.1.86), encoded by NZ_CP016211_1_13304001_13305551 or NZ_CP016211_1_13551650_13550145 or NZ_CP016211_1_3178756_3177104 or NZ_CP016211_1_5282130_5280631 or NZ_CP016211_1_8035431_8036960 or NZ_CP016211_1_8438867_8440465 or NZ_CP016211_1_9373393_9375018.
- H+ + Myristoyl-ACP + Malonyl-acyl-carrierprotein- => CO2 + 3-oxohexadecanoyl-acp + ACP in the cytosol. Tetradecanoyl-[acyl-carrier protein]:malonyl-[acyl-carrier-protein] C-acyltransferase (decarboxylating) (EC 2.3.1.86), encoded by NZ_CP016211_1_13304001_13305551 or NZ_CP016211_1_13551650_13550145 or NZ_CP016211_1_13983376_13982402 or NZ_CP016211_1_3178756_3177104 or NZ_CP016211_1_3443720_3442746 or NZ_CP016211_1_5282130_5280631 or NZ_CP016211_1_5654920_5653655 or NZ_CP016211_1_5961538_5960567 or NZ_CP016211_1_8035431_8036960 or NZ_CP016211_1_8438867_8440465 or NZ_CP016211_1_9373393_9375018.
- NADP + R-3-hydroxypalmitoyl-acyl-carrierprotein- <=> H+ + NADPH + 3-oxohexadecanoyl-acp in the cytosol. (3R)-3-Hydroxypalmitoyl-[acyl-carrier-protein]:NADP+ oxidoreductase (EC 2.3.1.86), encoded by NZ_CP016211_1_13304001_13305551 or NZ_CP016211_1_13551650_13550145 or NZ_CP016211_1_3178756_3177104 or NZ_CP016211_1_3427563_3426823 or NZ_CP016211_1_5282130_5280631 or NZ_CP016211_1_8035431_8036960 or NZ_CP016211_1_8438867_8440465 or NZ_CP016211_1_9373393_9375018.
- NADP + (R)-3-Hydroxybutanoyl-[acyl-carrier protein] <=> H+ + NADPH + Acetoacetyl-ACP in the cytosol. (3R)-3-Hydroxybutanoyl-[acyl-carrier protein]:NADP+ oxidoreductase (EC 2.3.1.86), encoded by NZ_CP016211_1_13304001_13305551 or NZ_CP016211_1_13551650_13550145 or NZ_CP016211_1_3178756_3177104 or NZ_CP016211_1_3427563_3426823 or NZ_CP016211_1_5282130_5280631 or NZ_CP016211_1_8035431_8036960 or NZ_CP016211_1_8438867_8440465 or NZ_CP016211_1_9373393_9375018.
- H+ + Malonyl-acyl-carrierprotein- + Acetyl-ACP => CO2 + Acetoacetyl-ACP + ACP in the cytosol. Acyl-[acyl-carrier-protein]:malonyl-[acyl-carrier-protein] C-acyltransferase (decarboxylating) (EC 2.3.1.86), encoded by NZ_CP016211_1_13304001_13305551 or NZ_CP016211_1_13551650_13550145 or NZ_CP016211_1_13983376_13982402 or NZ_CP016211_1_3178756_3177104 or NZ_CP016211_1_3443720_3442746 or NZ_CP016211_1_5282130_5280631 or NZ_CP016211_1_5654920_5653655 or NZ_CP016211_1_5961538_5960567 or NZ_CP016211_1_8035431_8036960 or NZ_CP016211_1_8438867_8440465 or NZ_CP016211_1_9373393_9375018.
- H+ + NADH + trans-2,3-Dehydroacyl-[acyl-carrier protein] => NAD + Acyl-[acyl-carrier protein] in the cytosol. acyl-[acyl-carrier-protein]:NAD+ oxidoreductase (EC 1.3.1.9), no gene assigned.
- R-3-hydroxypalmitoyl-acyl-carrierprotein- <=> H2O + 2-Hexadecenoyl-[acyl-carrier protein] in the cytosol. (3R)-3-Hydroxypalmitoyl-[acyl-carrier protein] hydro-lyase (EC 4.2.1.59, 4.2.1.58, 4.2.1.60, 4.2.1.61), no gene assigned.
- H+ + NADH + (2E)-Octadecenoyl-[acp] => NAD + Stearoyl-[acyl-carrier protein] in the cytosol. rxn07579 (EC 1.3.1.9), no gene assigned.
- H+ + Malonyl-acyl-carrierprotein- + cis-dec-3-enoyl-[acyl-carrier protein] => CO2 + ACP + 3-oxo-cis-dodec-5-enoyl-[acyl-carrier protein] in the cytosol. 3-oxoacyl-[acyl-carrier-protein] synthase (n-C12:1) (EC 2.3.1.179, 2.3.1.41), encoded by NZ_CP016211_1_5654920_5653655.
- H+ + NADPH + 3-oxo-cis-dodec-5-enoyl-[acyl-carrier protein] <=> NADP + (R)-3-hydroxy-cis-dodec-5-enoyl-[acyl-carrier protein] in the cytosol. 3-oxoacyl-[acyl-carrier-protein] reductase (n-C12:1) (EC 1.1.1.100), encoded by NZ_CP016211_1_3427563_3426823.
- (R)-3-hydroxy-cis-dodec-5-enoyl-[acyl-carrier protein] => H2O + trans-3-cis-5-dodecenoyl-[acyl-carrier protein] in the cytosol. 3-hydroxyacyl-[acyl-carrier-protein] dehydratase (n-C12:1) (EC 4.2.1.59, 4.2.1.58, 4.2.1.60, 4.2.1.61), no gene assigned.
- H+ + NADH + trans-3-cis-5-dodecenoyl-[acyl-carrier protein] <=> NAD + cis-dodec-5-enoyl-[acyl-carrier protein] in the cytosol. enoyl-[acyl-carrier-protein] reductase (NADH) (n-C12:1) (EC 1.3.1.9), no gene assigned.
- H+ + Malonyl-acyl-carrierprotein- + cis-dodec-5-enoyl-[acyl-carrier protein] => CO2 + ACP + 3-oxo-cis-myristol-7-eoyl-[acyl-carrier protein] in the cytosol. 3-oxoacyl-[acyl-carrier-protein] synthase (n-C14:1) (EC 2.3.1.179, 2.3.1.41), encoded by NZ_CP016211_1_5654920_5653655.
- H+ + NADPH + 3-oxo-cis-myristol-7-eoyl-[acyl-carrier protein] <=> NADP + (R)-3-hydroxy-cis-myristol-7-eoyl-[acyl-carrier protein] in the cytosol. 3-oxoacyl-[acyl-carrier-protein] reductase (n-C14:1) (EC 1.1.1.100), encoded by NZ_CP016211_1_3427563_3426823.
- (R)-3-hydroxy-cis-myristol-7-eoyl-[acyl-carrier protein] => H2O + trans-3-cis-7-myristoleoyl-[acyl-carrier protein] in the cytosol. 3-hydroxyacyl-[acyl-carrier-protein] dehydratase (n-C14:1) (EC 4.2.1.59, 4.2.1.58, 4.2.1.60, 4.2.1.61), no gene assigned.
- H+ + NADH + trans-3-cis-7-myristoleoyl-[acyl-carrier protein] <=> NAD + Tetradecenoyl-ACP in the cytosol. enoyl-[acyl-carrier-protein] reductase (NADH) (n-C14:1) (EC 1.3.1.9), no gene assigned.
- H+ + Malonyl-acyl-carrierprotein- + Tetradecenoyl-ACP => CO2 + ACP + 3-oxo-cis-palm-9-eoyl-[acyl-carrier protein] in the cytosol. 3-oxoacyl-[acyl-carrier-protein] synthase (n-C16:1) (EC 2.3.1.179, 2.3.1.41), encoded by NZ_CP016211_1_5654920_5653655.
- H+ + NADPH + 3-oxo-cis-palm-9-eoyl-[acyl-carrier protein] <=> NADP + (R)-3-hydroxy-cis-palm-9-eoyl-[acyl-carrier protein] in the cytosol. 3-oxoacyl-[acyl-carrier-protein] reductase (n-C16:1) (EC 1.1.1.100), encoded by NZ_CP016211_1_3427563_3426823.
- (R)-3-hydroxy-cis-palm-9-eoyl-[acyl-carrier protein] => H2O + trans-3-cis-9-palmitoleoyl-[acyl-carrier protein] in the cytosol. 3-hydroxyacyl-[acyl-carrier-protein] dehydratase (n-C16:1) (EC 4.2.1.59, 4.2.1.58, 4.2.1.60, 4.2.1.61), no gene assigned.
- H+ + NADH + trans-3-cis-9-palmitoleoyl-[acyl-carrier protein] <=> NAD + Hexadecenoyl-ACP in the cytosol. enoyl-[acyl-carrier-protein] reductase (NADH) (n-C16:1) (EC 1.3.1.9), no gene assigned.
- H+ + Malonyl-acyl-carrierprotein- + Hexadecenoyl-ACP => CO2 + ACP + 3-oxo-cis-vacc-11-enoyl-[acyl-carrier protein] in the cytosol. 3-oxoacyl-[acyl-carrier-protein] synthase (n-C18:1) (EC 2.3.1.179, 2.3.1.41), encoded by NZ_CP016211_1_5654920_5653655.
- H+ + NADPH + 3-oxo-cis-vacc-11-enoyl-[acyl-carrier protein] <=> NADP + (R)-3-hydroxy-cis-vacc-11-enoyl-[acyl-carrier protein] in the cytosol. 3-oxoacyl-[acyl-carrier-protein] reductase (n-C18:1) (EC 1.1.1.100), encoded by NZ_CP016211_1_3427563_3426823.
- (R)-3-hydroxy-cis-vacc-11-enoyl-[acyl-carrier protein] => H2O + trans-3-cis-11-vacceoyl-[acyl-carrier protein] in the cytosol. 3-hydroxyacyl-[acyl-carrier-protein] dehydratase (n-C18:1) (EC 4.2.1.59, 4.2.1.58, 4.2.1.60, 4.2.1.61), no gene assigned.
- H+ + NADH + trans-3-cis-11-vacceoyl-[acyl-carrier protein] <=> NAD + Octadecenoyl-ACP in the cytosol. enoyl-[acyl-carrier-protein] reductase (NADH) (n-C18:1) (EC 1.3.1.9), no gene assigned.
- 12 H+ + 8 NADPH + 4 Malonyl-acyl-carrierprotein- + Iso-C6:0 ACP => 4 CO2 + 4 H2O + 8 NADP + 4 ACP + Iso-C14:0 ACP in the cytosol. b-ketoacyl synthetase (Iso-C14:0) (EC 2.3.1.179, 2.3.1.41), encoded by NZ_CP016211_1_5654920_5653655.
- 12 H+ + 8 NADPH + 4 Malonyl-acyl-carrierprotein- + Iso-C7:0 ACP => 4 CO2 + 4 H2O + 8 NADP + 4 ACP + iso-C15:0 ACP in the cytosol. b-ketoacyl synthetase (Iso-C15:0) (EC 2.3.1.179, 2.3.1.41), encoded by NZ_CP016211_1_5654920_5653655.
- 15 H+ + 10 NADPH + 5 Malonyl-acyl-carrierprotein- + Fatty Acid (n-C5:0 ACP) => 5 CO2 + 5 H2O + 10 NADP + 5 ACP + pentadecanoyl-ACP (n-C15:0ACP) in the cytosol. b-ketoacyl synthetase (C15:0) (EC 2.3.1.179, 2.3.1.41), encoded by NZ_CP016211_1_5654920_5653655.
- 15 H+ + 10 NADPH + 5 Malonyl-acyl-carrierprotein- + Iso-C6:0 ACP => 5 CO2 + 5 H2O + 10 NADP + 5 ACP + Iso-C16:0 ACP in the cytosol. b-ketoacyl synthetase (Iso-C16:0) (EC 2.3.1.179, 2.3.1.41), encoded by NZ_CP016211_1_5654920_5653655.
- 18 H+ + 12 NADPH + 6 Malonyl-acyl-carrierprotein- + Fatty Acid (n-C5:0 ACP) => 6 CO2 + 6 H2O + 12 NADP + 6 ACP + heptadecanoyl-ACP (n-C17:0ACP) in the cytosol. b-ketoacyl synthetase (C17:0) (EC 2.3.1.179, 2.3.1.41), encoded by NZ_CP016211_1_5654920_5653655.

Genes: NZ_CP016211_1_13304001_13305551, NZ_CP016211_1_13551650_13550145, NZ_CP016211_1_3178756_3177104, NZ_CP016211_1_5282130_5280631, NZ_CP016211_1_8035431_8036960, NZ_CP016211_1_8438867_8440465, NZ_CP016211_1_9373393_9375018, NZ_CP016211_1_3427563_3426823, NZ_CP016211_1_13983376_13982402, NZ_CP016211_1_3443720_3442746, NZ_CP016211_1_5654920_5653655, NZ_CP016211_1_5961538_5960567